One subsystem of EMBL GEMs Thermanaeromonas toyohensis ToBE, a genome-scale metabolic model of Thermanaeromonas toyohensis ToBE: 5 reactions and 2 genes.
The model file names no subsystems; reactions are grouped by the subsystem or pathway that their identifiers have in BiGG, VMH, KEGG or MetaCyc, so a group may be only a fragment of its pathway.

1. Protocatechuate 3 4 dioxygenase, EC 1.13.11.3
   O2 + 3,4-Dihydroxybenzoate -> 2 H+ + Cis,cis-Butadiene-1,2,4-tricarboxylate  (cytosol)

2. MUCCY kt, EC 5.5.1.2
   H+ + Cis,cis-Butadiene-1,2,4-tricarboxylate -> 4-Carboxymuconolactone  (cytosol)

3. 4CMLCL kt, EC 4.1.1.44
   H+ + 4-Carboxymuconolactone -> CO2 + 5-Oxo-4,5-dihydrofuran-2-acetate  (cytosol)

4. 3-oxoadipate enol-lactone hydrolase, EC 3.1.1.24
   H2O + 5-Oxo-4,5-dihydrofuran-2-acetate -> H+ + 3-Oxoadipate  (cytosol)
   Genes: WP_084666474.1 or WP_084666489.1

5. 3-oxoadipate CoA-transferase, EC 2.8.3.6
   Succinyl-CoA + 3-Oxoadipate -> 3-Oxoadipyl-CoA + Succinate  (cytosol)

Subsystem: Aromatic Compounds Degradation, B Ketoadipate pathway